Organism: Spiroplasma apis B31. Proteins placed by automatic annotation (unreviewed entries).

Other members. Genes: dxs (SAPIS_v1c05880, V5RIW8)

Pathway: 1-deoxy-D-xylulose 5-phosphate biosynthesis (metabolic intermediate biosynthesis) in Spiroplasma apis B31.
